AGORA2 Paenibacillus lactis 154, a genome-scale metabolic model of Paenibacillus lactis 154: subsystems with one or two reactions
Reactions are grouped by the subsystem they have in other AGORA2 strains.

- 1-Hydroxy-2-naphthoate + 2 H+ + NADH + O2 -> 1,2-Naphthalenediol + CO2 + H2O + NAD+ in the cytoplasm. Salicylate hydroxylase (EC 1.14.13.1), encoded by g.27495.CDS.4485.
- H+ + NADH + O2 + Salicylic acid, o-Hydroxybenzoic acid -> Catechol + CO2 + H2O + NAD+ in the cytoplasm. salicylate,NADH:oxygen oxidoreductase (1-hydroxylating, decarboxylating) (EC 1.14.13.1), encoded by g.27495.CDS.4485.
Subsystem: Polycyclic aromatic hydrocarbon degradation

- D-arabino-6-Phospho-hex-3-ulose <-> D-Fructose 6-phosphate in the cytoplasm. 6-phospho-3-hexuloisomerase (EC 5.3.1.27), encoded by g.27495.CDS.1605 or g.27495.CDS.4208.
Subsystem: Methane metabolism

- (2-Aminoethyl)phosphonate + Pyruvate -> L-alanine + Phosphonoacetaldehyde in the cytoplasm. 2 aminoethylphosphonate pyruvate transaminase (EC 2.6.1.37), encoded by g.27495.CDS.5308.
Subsystem: Phosphonate and phosphinate metabolism

- Holocarboxylase (biotin covalent bound to Lys residue of apoC) + ATP + Bicarbonate -> ADP + Carboxybiotin-carboxyl-carrier protein + H+ + phosphate in the cytoplasm. biotin-carboxyl-carrier-protein:carbon-dioxide ligase (ADP-forming), encoded by g.27495.CDS.2362 and unknown gene and g.27495.CDS.2819 and g.27495.CDS.2695.
- S-Adenosyl-L-methionine + Dethiobiotin + Sulfur -> Biotin + 5-Deoxyadenosine + H+ + L-methionine in the cytoplasm. Biotin synthase (EC 2.8.1.6), encoded by 743719.3.3250.peg.
Subsystem: Biotin metabolism

- 4 H+ [cytoplasm] + 0.5 O2 [cytoplasm] + Ubiquinol-8 [cytoplasm] -> H2O [cytoplasm] + 4 H+ [extracellular] + Ubiquinone-8 [cytoplasm]. Cytochrome Cbb3 oxidase (Ubiquinol) (EC 1.10.3.10), encoded by 743719.3.3276_8.peg or 743719.3.3277_7.peg or 743719.3.3278_6.peg or 743719.3.3279_5.peg.
- H2O + Diphosphate -> H+ + 2 phosphate in the cytoplasm. Inorganic Diphosphatase (EC 3.6.1.1), encoded by g.27495.CDS.6091 or g.27495.CDS.1869.
Subsystem: Oxidative phosphorylation

- dTTP + D-Glucose 1-phosphate + H+ -> dTDP-glucose(2-) + Diphosphate in the cytoplasm. Glucose-1-Phosphate Thymidylyltransferase (EC 2.7.7.24), encoded by g.27495.CDS.3255 or g.27495.CDS.5362.
- dTDP-glucose(2-) -> dTDP-4-dehydro-6-deoxy-alpha-D-glucose(2-) + H2O in the cytoplasm. DTDPglucose 4, 6-Dehydratase (EC 4.2.1.46), encoded by g.27495.CDS.4968.
Subsystem: Nucleotide sugar metabolism

- H2O + Lactulose -> D-Fructose + D-Galactose in the cytoplasm. B-galactosidase (Lactulose), encoded by 743719.3.1083_12.peg or 743719.3.2991_12.peg or 743719.3.335_12.peg or 743719.3.336_12.peg or 743719.3.407_16.peg or 743719.3.4259_12.peg or 743719.3.4409_12.peg or 743719.3.4637_16.peg or 743719.3.4644_16.peg.
Subsystem: Heparan sulfate degradation

- D-Galactarate -> 5-Dehydro-4-deoxy-D-glucarate + H2O in the cytoplasm. galactarate dehydratase (EC 4.2.1.42), encoded by g.27495.CDS.4968.
Subsystem: Ascorbate and aldarate metabolism

- L-Glutamyl-tRNA(Glu) + H+ + NADPH -> L-Glutamate 1-semialdehyde + NADP+ + tRNA (Glu) in the cytoplasm. glutamyl-tRNA reductase (EC 1.2.1.70), encoded by g.27495.CDS.3876.
- ATP + L-glutamate + tRNA (Glu) -> AMP + L-Glutamyl-tRNA(Glu) + Diphosphate in the cytoplasm. Glutamyl-tRNA synthetase (EC 6.1.1.17), encoded by g.27495.CDS.5778 or g.27495.CDS.1189.
Subsystem: tRNA Charging

- CO2 + H2O <-> H+ + Bicarbonate in the cytoplasm. Carboxylic Acid Dissociation (EC 4.2.1.1), encoded by g.27495.CDS.1960.
- Hydrogen peroxide + methanol -> formaldehyde + 2 H2O in the cytoplasm. Peroxidase (Multiple Substrates) (EC 1.11.1.21, 1.11.1.6, 1.11.1.7), encoded by g.27495.CDS.4262 or g.27495.CDS.1488 or g.27495.CDS.1124 or g.27495.CDS.1508.
Subsystem: Miscellaneous

- H2O + Isochorismate -> 2,3-Dihydro-2,3-dihydroxybenzoate + Pyruvate in the cytoplasm. isochorismatase (EC 3.3.2.1), encoded by g.27495.CDS.1057 or g.27495.CDS.1643.
- Isochorismate -> Pyruvate + Salicylic acid, o-Hydroxybenzoic acid in the cytoplasm. Isochorismate pyruvate-lyase (salicylate-forming) (EC 4.1.99.-), encoded by g.27495.CDS.2850.
Subsystem: Biosynthesis of siderophore group nonribosomal peptides

- Isopentenyl diphosphate <-> Dimethylallyl diphosphate in the cytoplasm. Isopentenyl-Diphosphate D-Isomerase (EC 5.3.3.2), encoded by g.27495.CDS.1880.
- ATP + (R)-mevalonate -> (R)-5-phosphonatomevalonate(3-) + ADP + H+ in the cytoplasm. Mevalonate Kinase (ATP) Cytosol, encoded by g.27495.CDS.5494 or g.27495.CDS.109.
Subsystem: Squalene and cholesterol synthesis

- CTP + 3-Deoxy-D-manno-2-octulosonate -> CMP-3-deoxy-D-manno-octulosonate + Diphosphate in the cytoplasm. 3-deoxy-manno-octulosonate cytidylyltransferase (EC 2.7.7.38), encoded by g.27495.CDS.1808.
- dTDP-4-dehydro-6-deoxy-L-mannose(2-) + H+ + NADPH <-> dTDP-L-rhamnose + NADP+ in the cytoplasm. dTDP-4-dehydrorhamnose reductase, reversible (EC 1.1.1.133), encoded by g.27495.CDS.3397 or g.27495.CDS.5145 or g.27495.CDS.5145 or g.27495.CDS.3397.
Subsystem: Lipopolysaccharide biosynthesis

- L-cysteate(1-) + H+ -> CO2 + Taurine in the cytoplasm. 3-Sulfoalanine Carboxy-Lyase (EC 4.1.1.15, 4.1.1.29), encoded by g.27495.CDS.5352 or g.27495.CDS.1982.
Subsystem: Taurine and hypotaurine metabolism

- Menaquinone 8 [cytoplasm] + Nitrous oxide [extracellular] -> H2O [extracellular] + Menaquinol 8 [cytoplasm] + Nitrogen [extracellular]. Nitrous-oxide reductase (Menaquinol) (EC 1.7.2.4), encoded by 743719.3.peg.4219 and 743719.3.peg.4220 and 743719.3.peg.4221 and 743719.3.peg.4222.
Subsystem: Transport

- GT1b + H2O -> N-acetylneuraminate + GD1b in the cytoplasm. Sialidase, Cytosol (Neu2), encoded by g.27495.CDS.2942 or g.27495.CDS.4657 or g.27495.CDS.813 or g.27495.CDS.2142 or g.27495.CDS.5822 or g.27495.CDS.1346 or g.27495.CDS.3848 or g.27495.CDS.4566 or g.27495.CDS.4674 or g.27495.CDS.236.
Subsystem: O-glycan degradation

- H2O + Phosphonoacetaldehyde -> Acetaldehyde + phosphate in the cytoplasm. phosphonoacetaldehyde hydrolase (EC 3.11.1.1), encoded by g.27495.CDS.5454.
Subsystem: Aminophosphonate metabolism

- NAD+ + All-trans-Retinol <-> H+ + NADH + All-trans-Retinal in the cytoplasm. Retinol Dehydrogenase (All-Trans) (EC 1.1.1.1, 1.1.1.105), encoded by g.27495.CDS.480 or g.27495.CDS.2428 or g.27495.CDS.4786 or g.27495.CDS.1071 or g.27495.CDS.986.
Subsystem: Vitamin A metabolism

- ATP + Lipoate <-> lipoyl-AMP(1-) + Diphosphate in the cytoplasm. RE1944 (EC 2.3.1.65), encoded by g.27495.CDS.764 or g.27495.CDS.1405.
Subsystem: Lipoate metabolism

- H2O + Sedoheptulose 1,7-bisphosphate -> phosphate + Sedoheptulose 7-phosphate in the cytoplasm. Sedoheptulose 1,7-bisphosphate 1-phosphohydrolase, encoded by g.27495.CDS.5299 or g.27495.CDS.5946.
Subsystem: Carbon fixation in photosynthetic organisms

- H2O + Se-Adenosylselenohomocysteine -> Adenosine + Selenohomocysteine in the cytoplasm. Se-Adenosylselenohomocysteine Hydrolase (EC 3.3.1.1), encoded by g.27495.CDS.1643 or g.27495.CDS.1057.
- ATP + H2O + Selenide -> AMP + phosphate + Selenophosphate in the cytoplasm. Selenophosphate Synthase (EC 2.7.9.3), encoded by g.27495.CDS.5640.
Subsystem: Selenoamino acid metabolism

- 3beta-hydroxyandrost-5-en-17-one 3-sulfate(1-) + H2O -> 3beta-hydroxyandrost-5-en-17-one + H+ + sulfate in the cytoplasm. Steryl-Sulfatase (EC 3.1.6.2), encoded by g.27495.CDS.2459 or g.27495.CDS.4777 or g.27495.CDS.1579.
Subsystem: Steroid metabolism

- H2O + Peptide-L-methionine + Oxidized thioredoxin <-> Peptide-L-methionine (R)-S-oxide + Reduced thioredoxin in the cytoplasm. Peptide-methionine thioredoxin-disulfide S-oxidoreductase, encoded by g.27495.CDS.5933.
Subsystem: Others

- NAD+ + 5beta-cholestane-3alpha,7alpha,26-triol <-> H+ + NADH + 3alpha,7alpha-dihydroxy-5beta-cholestan-26-al in the cytoplasm. Alcohol Dehydrogenase Bile Acid Biosynthesis, encoded by g.27495.CDS.480 or g.27495.CDS.2428 or g.27495.CDS.4786 or g.27495.CDS.986 or g.27495.CDS.1071.
Subsystem: Bile acid synthesis